L-tryptophan biosynthesis in Mycobacteroides abscessus ATCC 19977

Class: Amino-acid biosynthesis. Proteins placed by automatic annotation (unreviewed entries).

Sub-pathway: L-tryptophan from chorismate
Step 1 of 5: anthranilate synthase (EC 4.1.3.27). Genes: trpE (MAB_2647c, B1MBV6)
  chorismate + L-glutamine = anthranilate + pyruvate + L-glutamate + H(+) [RHEA:21732]
Step 2 of 5: anthranilate phosphoribosyltransferase (EC 2.4.2.18). Genes: trpD (MAB_1970, B1MP01)
  N-(5-phospho-beta-D-ribosyl)anthranilate + diphosphate = 5-phospho-alpha-D-ribose 1-diphosphate + anthranilate [RHEA:11768]
Step 5 of 5: tryptophan synthase (EC 4.2.1.20). Genes: trpB (MAB_2644c, B1MBV3)
  (1S,2R)-1-C-(indol-3-yl)glycerol 3-phosphate + L-serine = D-glyceraldehyde 3-phosphate + L-tryptophan + H2O [RHEA:10532]
